Lipoprotein biosynthesis (signal peptide cleavage) in Croceibacterium salegens

Class: Protein modification. Proteins placed by automatic annotation (unreviewed entries).

Other members. Genes: lspA (GRI89_13690, A0A6I4SXL0)
